EMBL GEMs Porticoccus hydrocarbonoclasticus MCTG13d: Nitrogen metabolism
Organism: Porticoccus hydrocarbonoclasticus MCTG13d
9 reactions and 7 genes.
The model file names no subsystems; reactions are grouped by the subsystem or pathway that their identifiers have in BiGG, VMH, KEGG or MetaCyc, so a group may be only a fragment of its pathway.

- Agmatine + H2O => H+ + Ammonium + N-Carbamoylputrescine in the cytosol. Agmatine deaminase (EC 3.5.3.12), encoded by U740_RS05245.
- 2 H+ + 2 H2O + N-Carbamoylputrescine => Bicarbonate + Ammonium + Putrescine in the cytosol. N-carbamoylputrescine amidohydrolase, encoded by U740_RS05240.
- Cyanate + 3 H+ + Bicarbonate => 2 CO2 + Ammonium in the cytosol. Cyanate aminohydrolase (EC 4.2.1.104), encoded by cynS.
- CO2 + 5,10-Methylenetetrahydrofolate + Nicotinamide adenine dinucleotide - reduced + Ammonium => Glycine + Nicotinamide adenine dinucleotide + 5,6,7,8-Tetrahydrofolate in the cytosol. GLYCL 2 (EC 2.1.2.10), encoded by gcvT.
- Nicotinamide adenine dinucleotide - reduced + 2 Nitric oxide + 2 O2 => H+ + Nicotinamide adenine dinucleotide + 2 Nitrate in the cytosol. Nitric oxide dioxygenase (EC 1.14.12.17), encoded by hmpA.
- 2 H+ + Nitrate + 2 Reduced ferredoxin => H2O + Nitrite + 2 Oxidized ferredoxin in the cytosol. Ferredoxin-nitrate reductase (EC 1.7.7.2), encoded by U740_RS08490.
- Nicotinamide adenine dinucleotide phosphate - reduced + 2 Nitric oxide + 2 O2 => H+ + Nicotinamide adenine dinucleotide phosphate + 2 Nitrate in the cytosol. Nitric oxide dioxygenase (EC 1.14.12.17), encoded by hmpA.
- Menaquinol 8 [cytosol] + 2 Nitric oxide [periplasm] => Menaquinone 8 [cytosol] + H2O [periplasm] + Nitrous oxide [periplasm]. Nitric Oxide reductase (cytochrome b) periplasmic, encoded by U740_RS05650.
- 3 Menaquinol 8 [cytosol] + 2 H+ [periplasm] + Nitrite [periplasm] => 3 Menaquinone 8 [cytosol] + 2 H2O [periplasm] + Ammonium [periplasm]. Nitrite Reductase (Menaquinole-8, periplasm), no gene assigned.

Genes: U740_RS05245, U740_RS05240, cynS, gcvT, U740_RS08490, hmpA, U740_RS05650